Fatty acid biosynthesis (odd-chain) in Macaca mulatta
Subsystem of 9544 (GEMsforTrophicLevels), a genome-scale metabolic model of Macaca mulatta. It holds 29 reactions and 1 gene.

- [ACP] + propanoyl-CoA -> CoA + propanoyl-[ACP] in the cytosol. HMR_2227 (EC 2.3.1.85), encoded by FASN.
- H+ + malonyl-[ACP] + propanoyl-[ACP] -> [ACP] + 3-oxopentanoyl-[ACP] + CO2 in the cytosol. HMR_2228 (EC 2.3.1.85), encoded by FASN.
- 3-oxopentanoyl-[ACP] + H+ + NADPH -> 3-hydroxypentanoyl-[ACP] + NADP+ in the cytosol. HMR_2229 (EC 2.3.1.85), encoded by FASN.
- 3-hydroxypentanoyl-[ACP] -> (2E)-pentenoyl-[ACP] + H2O in the cytosol. HMR_2230 (EC 2.3.1.85), encoded by FASN.
- (2E)-pentenoyl-[ACP] + H+ + NADPH -> NADP+ + pentanoyl-[ACP] in the cytosol. HMR_2231 (EC 2.3.1.85), encoded by FASN.
- H+ + malonyl-[ACP] + pentanoyl-[ACP] -> [ACP] + 3-oxoheptanoyl-[ACP] + CO2 in the cytosol. HMR_2232 (EC 2.3.1.85), encoded by FASN.
- 3-oxoheptanoyl-[ACP] + H+ + NADPH -> 3-hydroxyheptanoyl-[ACP] + NADP+ in the cytosol. HMR_2233 (EC 2.3.1.85), encoded by FASN.
- 3-hydroxyheptanoyl-[ACP] -> (2E)-heptenoyl-[ACP] + H2O in the cytosol. HMR_2234 (EC 2.3.1.85), encoded by FASN.
- (2E)-heptenoyl-[ACP] + H+ + NADPH -> heptanoyl-[ACP] + NADP+ in the cytosol. HMR_2235 (EC 2.3.1.85), encoded by FASN.
- H+ + heptanoyl-[ACP] + malonyl-[ACP] -> [ACP] + 3-oxononanoyl-[ACP] + CO2 in the cytosol. HMR_2236 (EC 2.3.1.85), encoded by FASN.
- 3-oxononanoyl-[ACP] + H+ + NADPH -> 3-hydroxynonanoyl-[ACP] + NADP+ in the cytosol. HMR_2237 (EC 2.3.1.85), encoded by FASN.
- 3-hydroxynonanoyl-[ACP] -> (2E)-nonenoyl-[ACP] + H2O in the cytosol. HMR_2238 (EC 2.3.1.85), encoded by FASN.
- (2E)-nonenoyl-[ACP] + H+ + NADPH -> NADP+ + nonanoyl-[ACP] in the cytosol. HMR_2239 (EC 2.3.1.85), encoded by FASN.
- H+ + malonyl-[ACP] + nonanoyl-[ACP] -> [ACP] + 3-oxoundecanoyl-[ACP] + CO2 in the cytosol. HMR_2240 (EC 2.3.1.85), encoded by FASN.
- 3-oxoundecanoyl-[ACP] + H+ + NADPH -> 3-hydroxyundecanoyl-[ACP] + NADP+ in the cytosol. HMR_2241 (EC 2.3.1.85), encoded by FASN.
- 3-hydroxyundecanoyl-[ACP] -> (2E)-undecenoyl-[ACP] + H2O in the cytosol. HMR_2242 (EC 2.3.1.85), encoded by FASN.
- (2E)-undecenoyl-[ACP] + H+ + NADPH -> NADP+ + undecanoyl-[ACP] in the cytosol. HMR_2243 (EC 2.3.1.85), encoded by FASN.
- H+ + malonyl-[ACP] + undecanoyl-[ACP] -> [ACP] + 3-oxotridecanoyl-[ACP] + CO2 in the cytosol. HMR_2244 (EC 2.3.1.85), encoded by FASN.
- 3-oxotridecanoyl-[ACP] + H+ + NADPH -> 3-hydroxytridecanoyl-[ACP] + NADP+ in the cytosol. HMR_2245 (EC 2.3.1.85), encoded by FASN.
- 3-hydroxytridecanoyl-[ACP] -> (2E)-tridecenoyl-[ACP] + H2O in the cytosol. HMR_2246 (EC 2.3.1.85), encoded by FASN.
- (2E)-tridecenoyl-[ACP] + H+ + NADPH -> NADP+ + tridecanoyl-[ACP] in the cytosol. HMR_2247 (EC 2.3.1.85), encoded by FASN.
- H+ + malonyl-[ACP] + tridecanoyl-[ACP] -> [ACP] + 3-oxopentadecanoyl-[ACP] + CO2 in the cytosol. HMR_2249 (EC 2.3.1.85), encoded by FASN.
- 3-oxopentadecanoyl-[ACP] + H+ + NADPH -> 3-hydroxypentadecanoyl-[ACP] + NADP+ in the cytosol. HMR_2250 (EC 2.3.1.85), encoded by FASN.
- 3-hydroxypentadecanoyl-[ACP] -> (2E)-pentadecenoyl-[ACP] + H2O in the cytosol. HMR_2251 (EC 2.3.1.85), encoded by FASN.
- (2E)-pentadecenoyl-[ACP] + H+ + NADPH -> NADP+ + pentadecanoyl-[ACP] in the cytosol. HMR_2252 (EC 2.3.1.85), encoded by FASN.
- H+ + malonyl-[ACP] + pentadecanoyl-[ACP] -> [ACP] + 3-oxoheptadecanoyl-[ACP] + CO2 in the cytosol. HMR_2254 (EC 2.3.1.85), encoded by FASN.
- 3-oxoheptadecanoyl-[ACP] + H+ + NADPH -> 3-hydroxyheptadecanoyl-[ACP] + NADP+ in the cytosol. HMR_2255 (EC 2.3.1.85), encoded by FASN.
- 3-hydroxyheptadecanoyl-[ACP] -> (2E)-heptadecenoyl-[ACP] + H2O in the cytosol. HMR_2256 (EC 2.3.1.85), encoded by FASN.
- (2E)-heptadecenoyl-[ACP] + H+ + NADPH -> heptadecanoyl-[ACP] + NADP+ in the cytosol. HMR_2257 (EC 2.3.1.85), encoded by FASN.